Organism: Triticum dicoccoides
Source: MapMan bin assignment (PLAZA 5.0)

Genes assigned to this bin (6):
- LOC119323054 (very-long-chain aldehyde decarbonylase GL1-2-like)
- LOC119309590 (very-long-chain aldehyde decarbonylase GL1-1)
- TRIDC7AG070190
- TRIDC7BG064660
- LOC119301660 (very-long-chain aldehyde decarbonylase GL1-1-like)
- LOC119316290 (very-long-chain aldehyde decarbonylase GL1-2-like)

MapMan bin: Cell wall organisation > cutin and suberin > cuticular lipid formation > alkane-forming pathway > CER1-CER3 alkane-forming complex > aldehyde-generating component CER3
Identifier: 21.9.1.7.1.2
Parent bin: Cell wall organisation > cutin and suberin > cuticular lipid formation > alkane-forming pathway > CER1-CER3 alkane-forming complex
